Organism: Hydrogenovibrio thermophilus. Proteins placed by automatic annotation (unreviewed entries).

Member: preQ1 synthase (EC 1.7.1.13). Genes: queF (EPV75_12140, A0A410H635)
  7-aminomethyl-7-carbaguanine + 2 NADP(+) = 7-cyano-7-carbaguanine + 2 NADPH + 3 H(+) [RHEA:13409]
Member: tRNA-guanosine(34) preQ1 transglycosylase (EC 2.4.2.29). Genes: tgt (EPV75_07290, A0A410H3K0)
  7-aminomethyl-7-carbaguanine + guanosine(34) in tRNA = 7-aminomethyl-7-carbaguanosine(34) in tRNA + guanine [RHEA:24104]
Member: S-adenosylmethionine:tRNA ribosyltransferase-isomerase (EC 2.4.99.17). Genes: queA (EPV75_07295, A0A410H3I2)
  7-aminomethyl-7-carbaguanosine(34) in tRNA + S-adenosyl-L-methionine = epoxyqueuosine(34) in tRNA + adenine + L-methionine + 2 H(+) [RHEA:32155]
Member: epoxyqueuosine reductase (EC 1.17.99.6). Genes: queG (EPV75_05990, A0A410H2U7)
  epoxyqueuosine(34) in tRNA + AH2 = queuosine(34) in tRNA + A + H2O [RHEA:32159]

Pathway: tRNA-queuosine biosynthesis (trna modification) in Hydrogenovibrio thermophilus.
